sciadonate biosynthesis in Halopteris paniculata
Subsystem of phaeogem Halopteris paniculata, a genome-scale metabolic model of Halopteris paniculata. It holds 4 reactions and 13 genes.

1. RXN-16094
   malonyl-CoA + linoleoyl-CoA + H+ => (11Z,14Z)-3-oxoicosadienoyl-CoA + CO2 + CoA  (cytosol)
   Genes: (H_paniculata_contig9052_16893_1) or (H_paniculata_contig120_1283_1) or (H_paniculata_contig12786_1747_1) or (H_paniculata_contig1787_4280_1) or (H_paniculata_contig5598_13114_1) or (H_paniculata_contig5877_13493_1)

2. RXN-16095
   (11Z,14Z)-3-oxoicosadienoyl-CoA + NADPH + H+ => (3R,11Z,14Z)-3-hydroxyicosadienoyl-CoA + NADP+  (cytosol)
   Genes: (H_paniculata_contig1041_276_1) or (H_paniculata_contig2915_7950_1) or (H_paniculata_contig10109_96_1)

3. RXN-16096
   (3R,11Z,14Z)-3-hydroxyicosadienoyl-CoA => (2E,11Z,14Z)-icosatrienoyl-CoA + H2O  (cytosol)
   Genes: H_paniculata_contig146_2758_1

4. RXN-16097
   (2E,11Z,14Z)-icosatrienoyl-CoA + NADPH + H+ => (11Z,14Z)-icosadienoyl-CoA + NADP+  (cytosol)
   Genes: (H_paniculata_contig6117_13822_1) or (H_paniculata_contig12227_1418_1 and H_paniculata_contig12828_1777_1)